One subsystem of Gut microbiome atlas model msp_1121, a genome-scale metabolic model of unclassified Lachnospiraceae (metagenomic species pangenome msp_1121): 15 reactions.
The model file names no subsystems; reactions are grouped by the subsystem or pathway that their identifiers have in BiGG, VMH, KEGG or MetaCyc, so a group may be only a fragment of its pathway.

reaction | equation | compartment | EC | gene rule | PMID
2-Hydroxybutane-1,2,4-tricarboxylate 2-oxoglutarate-lyase | H2O + Acetyl-CoA + 2-Oxoglutarate -> CoA + H+ + Homocitrate | cytosol | 2.3.3.14, 4.1.3.21 | - | -
L-2-Aminoadipate:2-oxoglutarate aminotransferase | 2-Oxoglutarate + L-2-Aminoadipate <-> L-Glutamate + 2-Oxoadipate | cytosol | 2.6.1.39 | - | -
Acetyl-L,L-diaminopimelate aminotransferase | 2-Oxoglutarate + N-acetyl-LL-2,6-diaminopimelate <-> L-Glutamate + L-2-Acetamido-6-oxopimelate | cytosol | 2.6.1.- | - | -
N-Succinyl-L-2,6-diaminoheptanedioate:2-ocoglytarate | 2-Oxoglutarate + N-Succinyl-L-2,6-diaminopimelate <-> L-Glutamate + N-Succinyl-L-2-amino-6-oxopimelate | cytosol | 2.6.1.17 | - | -
Acetyl-CoA:L-2,3,4,5-tetrahydrodipicolinate N2-acetyltransferase | H2O + Acetyl-CoA + tetrahydrodipicolinate <-> CoA + L-2-Acetamido-6-oxopimelate | cytosol | 2.3.1.89 | - | -
N6-Acetyl-LL-2,6-diaminoheptanedioate amidohydrolase | H2O + N-acetyl-LL-2,6-diaminopimelate -> Acetate + LL-2,6-Diaminopimelate | cytosol | 3.5.1.47 | - | -
N-Succinyl-LL-2,6-diaminoheptanedioate amidohydrolase | H2O + N-Succinyl-L-2,6-diaminopimelate <-> Succinate + LL-2,6-Diaminopimelate | cytosol | 3.5.1.18 | - | -
LL-2,6-Diaminoheptanedioate 2-epimerase | LL-2,6-Diaminopimelate <-> meso-2,6-Diaminopimelate | cytosol | 5.1.1.7 | - | -
meso-2,6-Diaminoheptanedioate carboxy-lyase | H+ + meso-2,6-Diaminopimelate -> CO2 + L-Lysine | cytosol | 4.1.1.20 | - | -
N6-(L-1,3-Dicarboxypropyl)-L-lysine:NAD+ oxidoreductase | NADH + 2-Oxoglutarate + L-Lysine + H+ -> H2O + NAD + Saccharopine | cytosol | 1.5.1.7 | - | -
UDP-N-acetylmuramoyl-L-alanyl-D-glutamate:meso-2,6- | ATP + meso-2,6-Diaminopimelate + UDP-N-acetylmuramoyl-L-alanyl-D-glutamate -> ADP + Phosphate + H+ + UDP-N-acetylmuramoyl-L-alanyl-D-gamma-glutamyl-meso-2-6-diaminopimelate | cytosol | 6.3.2.13 | - | -
UDP-N-acetylmuramoyl-L-alanyl-D-glutamyl-meso-2,6- | ATP + Ala-Ala + UDP-N-acetylmuramoyl-L-alanyl-D-gamma-glutamyl-meso-2-6-diaminopimelate -> ADP + Phosphate + H+ + UDP-N-acetylmuramoyl-L-alanyl-D-glutamyl-6-carboxy-L-lysyl-D-alanyl- D-alanine | cytosol | 6.3.2.10, 6.3.2.15 | - | -
LL-2,6-diaminoheptanedioate:2-oxoglutarate aminotransferase | 2-Oxoglutarate + LL-2,6-Diaminopimelate -> H2O + L-Glutamate + H+ + tetrahydrodipicolinate | cytosol | 2.6.1.83 | - | -
2,3,4,5-Tetrahydrodipicolinate:NAD+ oxidoreductase | NAD + tetrahydrodipicolinate <-> NADH + H+ + Dihydrodipicolinate | cytosol | 1.3.1.26 | - | -
2,3,4,5-Tetrahydrodipicolinate:NADP+ oxidoreductase | NADP + tetrahydrodipicolinate <-> NADPH + H+ + Dihydrodipicolinate | cytosol | 1.3.1.26 | - | -

Subsystem: Lysine biosynthesis